# Vesicle trafficking > post-Golgi trafficking > clathrin coated vesicle (CCV) machinery > AP-5 cargo adaptor complex > medium subunit mu (AP5M)

Organism: Schrenkiella parvula
Source: MapMan bin assignment (PLAZA 5.0)

Genes assigned to this bin (1):
- Sp6g27240

Identifier: 22.3.1.6.3
Parent bin: Vesicle trafficking > post-Golgi trafficking > clathrin coated vesicle (CCV) machinery > AP-5 cargo adaptor complex
